One subsystem of Corynebacterium-Pseudopelargi (paromita98/RECONSTRUCTION-OF-GENOME-SCALE-METABOLIC-MODEL), a genome-scale metabolic model of Corynebacterium pseudopelargi: 4 reactions and 1 gene.

1. 1D-myo-inositol-3-phosphate lyase (isomerizing), EC 5.5.1.4
   D-glucose-6-phosphate <-> Inositol 3-phosphate  (cytosol)
   Genes: NZ_CP033898_1_2079958_2078885

2. 1D-myo-inositol-3-phosphate lyase (isomerizing), EC 5.5.1.4
   6-O-phosphonato-alpha-D-glucopyranose <-> Inositol 3-phosphate  (cytosol)
   Genes: NZ_CP033898_1_2079958_2078885

3. 1D-myo-inositol-3-phosphate lyase (isomerizing), EC 5.5.1.4
   beta-D-Glucose 6-phosphate <-> Inositol 3-phosphate  (cytosol)
   Genes: NZ_CP033898_1_2079958_2078885

4. myo-Inositol Synthesis, EC 5.5.1.4
   H2O + D-glucose-6-phosphate -> Phosphate + L-Inositol  (cytosol)
   Genes: NZ_CP033898_1_2079958_2078885

Subsystem: mycothiol biosynthesis